Carbohydrate-active enzymes of one genome, by CAZy family (locus or protein name [GenBank protein]).
GlycosylTransferases (GT) in 1 proteins

GT2 (1): HU153_02630 [QKX36841.1]

Together, these records describe Metamycoplasma hominis 8958.